L-ornithine biosynthesis I

Organism: Physcomitrella patens
Source: MossCyc enzyme list, placed on PMN pathways by enzyme name (computationally predicted pathway/genome database)

Identifier: GLUTORN-PWY
Pathway class: L-Ornithine Biosynthesis
Part of: L-arginine biosynthesis I (via L-ornithine)
Evidence in the reference record: experimental

Summary (from the reference record of this pathway):
The non-protein amino acid ornithine is an important precursor involved in the biosynthesis of several compounds including arginine and proline, and polyamines. In plants ornithine is believed to be synthesized from glutamate via acetylated intermediates [PMID 16122935]. Two alternative routes have been proposed, the liner pathway (depicted here), and the cyclic pathway (arginine biosynthesis II (acetyl cycle)). In the linear pathway, acetylornithine deacetylase (NAOD) is required for releasing ornithine from acetylornithine in the last step. NAOD activity has not been reported in plants however putative acetylornithine deacetlyase coding genes exist in plants [PMID 16122935].

Steps:
1. acetyl-CoA + L-glutamate => N-acetyl-L-glutamate + coenzyme A + H+ (EC 2.3.1.1; N-ACETYLTRANSFER-RXN)
   enzyme: N-acetylglutamate synthase, encoded by Pp3c10_11390, Pp3c2_3880, Pp3c9_2270
2. N-acetyl-L-glutamate + ATP => N-acetylglutamyl-phosphate + ADP (EC 2.7.2.8; ACETYLGLUTKIN-RXN)
   enzyme: acetylglutamate kinase, encoded by Pp3c4_8600, Pp3c3_18520
3. H+ + N-acetylglutamyl-phosphate + NADPH => N-acetyl-L-glutamate 5-semialdehyde + NADP+ + phosphate (EC 1.2.1.38; N-ACETYLGLUTPREDUCT-RXN)
   enzyme: N-acetylglutamylphosphate reductase, encoded by Pp3c8_22120, Pp3c24_19140
4. L-glutamate + N-acetyl-L-glutamate 5-semialdehyde <=> N-acetyl-L-ornithine + 2-oxoglutarate (EC 2.6.1.11; ACETYLORNTRANSAM-RXN)
   enzyme: N-acetylornithine aminotransferase, encoded by Pp3c21_11930, Pp3s30_720, Pp3c16_23960
5. N-acetyl-L-ornithine + H2O => L-ornithine + acetate (EC 3.5.1.16; ACETYLORNDEACET-RXN)
   enzyme: acetylornithine deacetylase, encoded by Pp3c6_20970

Genes (11): Pp3c10_11390, Pp3c2_3880, Pp3c9_2270, Pp3c4_8600, Pp3c3_18520, Pp3c8_22120, Pp3c24_19140, Pp3c21_11930, Pp3s30_720, Pp3c16_23960, Pp3c6_20970
